# Base excision repair - Halorussus vallis
KEGG pathway haxy03410
Organism: Halorussus vallis (Prokaryotes > Archaea > Methanobacteriota > Halorussus)
Genes are placed on KEGG's reference pathway by orthology. The organism may not use every step.
Class: Genetic Information Processing > Replication and repair

Base excision repair (BER) is the predominant DNA damage repair pathway for the processing of small base lesions, derived from oxidation and alkylation damages. BER is normally defined as DNA repair initiated by lesion-specific DNA glycosylases and completed by either of the two sub-pathways: short-patch BER where only one nucleotide is replaced and long-patch BER where 2-13 nucleotides are replaced. Each sub-pathway of BER relies on the formation of protein complexes that assemble at the site of the DNA lesion and facilitate repair in a coordinated fashion. This process of complex formation appears to provide an increase in specificity and efficiency to the BER pathway, thereby facilitating the maintenance of genome integrity by preventing the accumulation of highly toxic repair intermediates.

## Genes
- NGM07_05015: 8-oxoguanine DNA glycosylase [K03660; EC 3.2.2.-, 4.2.99.18]
- nth (NGM07_00495): endonuclease III [K10773; EC 3.2.2.-, 4.2.99.18]
- NGM07_17830: endonuclease III [K10773; EC 3.2.2.-, 4.2.99.18]
- NGM07_05745: A/G-specific adenine glycosylase [K03575; EC 3.2.2.31]
- NGM07_10430: DNA polymerase sliding clamp [K04802]
- NGM07_15555: DNA polymerase sliding clamp [K04802]
- fen (NGM07_01075): flap endonuclease-1 [K04799; EC 3.1.-.-]
- NGM07_18925: ATP-dependent DNA ligase [K10747; EC 6.5.1.1, 6.5.1.6, 6.5.1.7]
- NGM07_04160: DNA-3-methyladenine glycosylase 2 family protein [K01247; EC 3.2.2.21]
- NGM07_04665: uracil-DNA glycosylase [K21929; EC 3.2.2.27]
- NGM07_10375: uracil-DNA glycosylase [K21929; EC 3.2.2.27]
- NGM07_14270: uracil-DNA glycosylase [K21929; EC 3.2.2.27]
- NGM07_15665: deoxyribonuclease IV [K01151; EC 3.1.21.2]
- NGM07_11710: DHH family phosphoesterase [K07462; EC 3.1.-.-]
- ligA (NGM07_13290): NAD-dependent DNA ligase LigA [K01972; EC 6.5.1.2]
